EMBL GEMs Oceanobacillus senegalensis Marseille P3587: Exchange and demand reactions
Organism: Oceanobacillus senegalensis Marseille P3587
175 reactions.

Boundary reactions, extracellular space, both ways: D-Glucose; H2O; Meso-2,6-Diaminoheptanedioate; 2-Dehydro-D-gluconate; H+; 2-Phosphoglycolate; L-Leucine; 3'-AMP; 3'-cmp; 3'-GMP; L-alanine-D-glutamate-meso-2,6-diaminoheptanedioate; 3'-UMP; L-Alanine; Chloride; L-alanine-D-glutamate-meso-2,6-diaminoheptanedioate-D-alanine; Dextrin; L-Arabinose; L Arabinitol; Acetaldehyde; N-Acetyl-D-glucosamine; Choline; N-Acetylneuraminate; Phosphate; Riboflavin; Adenosine; Ammonium; Agmatine; 2-Oxoglutarate; L-Malate; D-Alanyl-D-alanine; L-Cysteine; D-Alanine; L-Glutamine; Glycine; L-Serine; L-Threonine; L-Arginine; Allantoin; Cys-Gly; Maltose; Maltotriose; Starch n=1200 repeat units (300 repeat units amylose, 900 repeat units amylopectin, corresponds to potatoe starch); Amylose (n=300 repeat units, alpha-1,4-glc); N-Acetyl-D-glucosamine(anhydrous)N-Acetylmuramic acid; D Arabinose; Fe3+; L-Lysine; Ornithine; L-Aspartate; Potassium; L-Proline; R R 2 3 Butanediol; Butanesulfonate; Benzyl alcohol; Benzoate; Calcium; 1,5-Diaminopentane; Cellulose (n=6 repeating units); Choline sulfate; Citrate; Magnesium; Mn2+; Co2+; Zinc; Succinate; CO2; L-Carnitine; Cytosine; Cu2+; O2; L-Glutamate; Cytidine; Diacetyl; Deoxyadenosine; Decanoate (n-C10:0); Deoxycytidine; Dodecanoate (n-C12:0); 2-Dehydro-3-deoxy-D-gluconate; Deoxyribose; D-Serine; Deoxyuridine; Hexadecanoate (n-C16:0); Hexadecenoate (n-C16:1); Octadecanoate (n-C18:0); Octadecenoate (n-C18:1); Tetradecanoate (n-C14:0); Ethanolamine; Ethanesulfonate; Fe2+; D-Fructose; Fumarate; D-Galactose; Galactitol; Reduced glutathione; D-Gluconate; D Gluconate; D-Glucuronate; Glycerol 3-phosphate; Glycine betaine; Glycogen (n=1500 repeat units) (glc alpha 1,4/6 glc); Glycerol; 4-Amino-4-deoxy-L-arabinose modified core oligosaccharide lipid A (G. metallireducens, variant 1); Oxidized glutathione; Hydrogen peroxide; Guanine; Hydrogen sulfide; Protoheme; Hexanesulfonate; 4-Hydroxyphenylacetate; Hypoxanthine; Hexanoate (n-C6:0); Taurine; L-Isoleucine; Myo-Inositol; Isethionate; KDO(2)-lipid IV(A); Lactose; L-Lactate; D-Malate; Maltoheptaose; 2(alpha-D-Mannosyl)-D-glycerate; Two linked disacharide pentapeptide murein units (uncrosslinked, middle of chain); Two disacharide linked murein units, pentapeptide crosslinked tetrapeptide (A2pm->D-ala) (middle of chain); Two disacharide linked murein units, pentapeptide corsslinked tripeptide (A2pm->A2pm) (middle of chain); Three linked disacharide pentapeptide murein units (uncrosslinked, middle of chain); Three disacharide linked murein units (pentapeptide crosslinked tetrapeptide (A2pm->D-ala) tetrapeptide corsslinked tetrapeptide (A2pm->D-ala)) (middle of chain); Two disacharide linked murein units, tetrapeptide corsslinked tetrapeptide (A2pm->D-ala) (middle of chain); Three disacharide linked murein units (tetrapeptide crosslinked tetrapeptide (A2pm->D-ala) & tetrapeptide corsslinked tetrapeptide (A2pm->D-ala)) (middle of chain); Two linked disacharide pentapeptide and tetrapeptide murein units (uncrosslinked, middle of chain); Two linked disacharide tetrapeptide murein units (uncrosslinked, middle of chain); Two linked disacharide tetrapeptide and tripeptide murein units (uncrosslinked, middle of chain); Two linked disacharide pentapeptide and tripeptide murein units (uncrosslinked, middle of chain); Melibiose; L-Methionine; L Methionine S oxide; Molybdate; Undecaprenyl-diphospho-N-acetylmuramoyl-(N-acetylglucosamine)-L-ala-D-glu-meso-2,6-diaminopimeloyl-D-ala-D-ala; Undecaprenyl diphosphate; Methanesulfonate; Nitrite; Nitrate; Nitric oxide; Uridine; Octanoate (n-C8:0); Phenylacetic acid; Phthiocerol dimycocerosate A (Mtb); (R)-Pantothenate; Propionate (n-C3:0); Putrescine; Pullulan (n=1200 repeat units, alpha-1,4 and alph-1,6 bounds).

Boundary reactions, extracellular space, both ways: P-methyltoluene; Pyridoxine; Sulfate; Urate; L-Tryptophan; L-Valine; Raffinose; Ribitol; Spermidine; D-Sorbitol; Sulfur; Sucrose; Sulfoacetate; L-tartrate; Thiamin; Thymidine; Thymine; Trehalose; Tetradecenoate (n-C14:1); Undecaprenyl phosphate; Uracil; Xanthine.

Boundary reactions, cytosol, leaves the system: Bis-molybdopterin guanine dinucleotide; (2R,4S)-2-methyl-2,3,3,4-tetrahydroxytetrahydrofuran; Siroheme.